Organism: Natronosalvus vescus CGA3, genome GCF_023973145.1 (Euryarchaeota); 3 of 11 orthologous groups of one pathway present.

- Gdh, Glucose 1-dehydrogenase (COG1063; EC 1.1.1.47): NGM68_RS01230 (WP_252699847.1, 347 aa), NGM68_RS17255 (WP_252699455.1, 355 aa)
- Gad, Gluconate dehydratase (COG4948; EC 4.2.1.39): NGM68_RS00740 (WP_252699750.1, 354 aa), NGM68_RS01755 (WP_252699943.1, 347 aa), NGM68_RS07840 (WP_252701092.1, 412 aa), NGM68_RS08155 (WP_252701149.1, 344 aa), NGM68_RS14990 (WP_252699040.1, 358 aa)
- GckA, Glycerate 2-kinase (COG2379; EC 2.7.1.165): NGM68_RS06000 (WP_252700733.1, 480 aa)
Not found in this genome: Gld (COG2303), Gnl (COG3386), GntK (COG3265), GntF (COG1070), CutA (COG1529), CutB (COG1319), CutC (COG2080), GarK (COG1929)

Pathway or system: Non-phosphorylated Entner-Doudoroff pathway.
